Nucleotides in Basilea psittacipulmonis DSM 24701
Subsystem of EMBL GEMs Basilea psittacipulmonis DSM 24701, a genome-scale metabolic model of Basilea psittacipulmonis DSM 24701. It holds 3 reactions and 1 gene.
The model file names no subsystems; reactions are grouped by the subsystem or pathway that their identifiers have in BiGG, VMH, KEGG or MetaCyc, so a group may be only a fragment of its pathway.

1. Adenylate kinase (d form) (ADKd)
   DAMP + DATP <=> 2 DADP  (cytosol)

2. Adenylate kinase (CPK1)
   CMP + CTP <=> 2 CDP  (cytosol)
   Genes: WP_038498977.1

3. Adenylate kinase (CYTK2_1)
   CTP + DCMP <=> CDP + DCDP  (cytosol)
   Genes: WP_038498977.1